# RNA processing > RNA modification > tRNA maturation > A-to-I RNA editing > TAD2-TAD3 tRNA adenosine deaminase complex

Organism: Zea mays
Source: MapMan bin assignment (MapMan store resource 537)

RNA processing > RNA modification > tRNA maturation > A-to-I RNA editing > TAD2-TAD3 tRNA adenosine deaminase complex > component TAD2 (1):
LOC100285719

RNA processing > RNA modification > tRNA maturation > A-to-I RNA editing > TAD2-TAD3 tRNA adenosine deaminase complex > component TAD3 (2):
Zm00001d004458, LOC103641482

Identifier: 16.2.4.10.2
Parent bin: RNA processing > RNA modification > tRNA maturation > A-to-I RNA editing
Child terms with annotated genes: RNA processing > RNA modification > tRNA maturation > A-to-I RNA editing > TAD2-TAD3 tRNA adenosine deaminase complex > component TAD2 (1); RNA processing > RNA modification > tRNA maturation > A-to-I RNA editing > TAD2-TAD3 tRNA adenosine deaminase complex > component TAD3 (2)
